# Redox homeostasis > thiol-based redox regulation > thioredoxin reductase activities > ferredoxin-dependent thioredoxin reductase (FTR) complex

Organism: Zea mays
Source: MapMan bin assignment (PLAZA 5.0)

Redox homeostasis > thiol-based redox regulation > thioredoxin reductase activities > ferredoxin-dependent thioredoxin reductase (FTR) complex > subunit alpha (3):
- LOC100191544 (ferredoxin-thioredoxin reductase, variable chain, chloroplastic)
- LOC100193300 (uncharacterized LOC100193300)
- LOC100285570 (ferredoxin-thioredoxin reductase, variable chain-like)

Redox homeostasis > thiol-based redox regulation > thioredoxin reductase activities > ferredoxin-dependent thioredoxin reductase (FTR) complex > subunit beta (1):
LOC542532

Identifier: 10.4.1.2
Parent bin: Redox homeostasis > thiol-based redox regulation > thioredoxin reductase activities
Child terms with annotated genes: Redox homeostasis > thiol-based redox regulation > thioredoxin reductase activities > ferredoxin-dependent thioredoxin reductase (FTR) complex > subunit alpha (3); Redox homeostasis > thiol-based redox regulation > thioredoxin reductase activities > ferredoxin-dependent thioredoxin reductase (FTR) complex > subunit beta (1)
